One subsystem of EMBL GEMs Pseudomonas benzenivorans DSM 8628, a genome-scale metabolic model of Pseudomonas benzenivorans DSM 8628: 3 reactions and 8 genes.
The model file names no subsystems; reactions are grouped by the subsystem or pathway that their identifiers have in BiGG, VMH, KEGG or MetaCyc, so a group may be only a fragment of its pathway.

- FAD + Glycerol 3-phosphate => Dihydroxyacetone phosphate + FADH2 in the cytosol. Glycerol-3-phosphate dehydrogenase (FAD) (EC 1.1.99.5), encoded by WP_090442219.1 or WP_090447978.1.
- Myo-Inositol + NAD+ => H+ + NADH + 2-Inosose in the cytosol. Inositol 2-dehydrogenase (EC 1.1.1.18), encoded by WP_090448689.1.
- Acetoacetate + Succinyl-CoA => Acetoacetyl-CoA + Succinate in the cytosol. 3-oxoacid CoA-transferase (Succinyl-CoA: acetoacetate) (EC 2.8.3.5), encoded by WP_090448606.1 or WP_090448607.1 or (WP_090446418.1 and WP_090447786.1) or (WP_090447786.1 and WP_090447788.1) or (WP_090448606.1 and WP_090448607.1).

Subsystem: Central Metabolism